Organism: Aphanothece sacrum FPU1. Proteins placed by automatic annotation (unreviewed entries).

Sub-pathway: AMP from IMP
Step 1 of 2: adenylosuccinate synthase (EC 6.3.4.4). Genes: purA (AsFPU1_2503, A0A401IIH2)
  IMP + L-aspartate + GTP = N(6)-(1,2-dicarboxyethyl)-AMP + GDP + phosphate + 2 H(+) [RHEA:15753]
Step 2 of 2: adenylosuccinate lyase (EC 4.3.2.2). Genes: AsFPU1_0878 (A0A401IDY5)
  N(6)-(1,2-dicarboxyethyl)-AMP = fumarate + AMP [RHEA:16853]
  (2S)-2-[5-amino-1-(5-phospho-beta-D-ribosyl)imidazole-4-carboxamido]succinate = 5-amino-1-(5-phospho-beta-D-ribosyl)imidazole-4-carboxamide + fumarate [RHEA:23920]

Pathway: AMP biosynthesis via de novo pathway (purine metabolism) in Aphanothece sacrum FPU1.
